5-phospho-alpha-D-ribose 1-diphosphate biosynthesis in Priestia veravalensis

Class: Metabolic intermediate biosynthesis. Proteins placed by automatic annotation (unreviewed entries).

Sub-pathway: 5-phospho-alpha-D-ribose 1-diphosphate from D-ribose 5-phosphate (route I)
Step 1 of 1: ribose-phosphate diphosphokinase (EC 2.7.6.1). Genes: prs (AS180_14905, A0A0V8JJC6)
  D-ribose 5-phosphate + ATP = 5-phospho-alpha-D-ribose 1-diphosphate + AMP + H(+) [RHEA:15609]

Not placed at a step:
Member: phosphopentomutase (EC 5.4.2.7). Genes: deoB (AS180_01795, A0A0V8JR59)
  2-deoxy-alpha-D-ribose 1-phosphate = 2-deoxy-D-ribose 5-phosphate [RHEA:27658]
  alpha-D-ribose 1-phosphate = D-ribose 5-phosphate [RHEA:18793]
